EMBL GEMs Roseovarius pacificus DSM 29589: Amino Acid Metabolism
Organism: Roseovarius pacificus DSM 29589
3 reactions and 3 genes.
The model file names no subsystems; reactions are grouped by the subsystem or pathway that their identifiers have in BiGG, VMH, KEGG or MetaCyc, so a group may be only a fragment of its pathway.

- L-Alanine + H2O + NAD+ => H+ + NADH + Ammonium + Pyruvate in the cytosol. L-alanine dehydrogenase (EC 1.4.1.1), encoded by WP_073035739.1.
- N2-Acetyl-L-ornithine + L-Glutamate <=> N-Acetyl-L-glutamate + Ornithine in the cytosol. Ornithine transacetylase (EC 2.3.1.35), encoded by WP_073032426.1 or WP_073035033.1.
- L-Homoserine + O-Phospho-L-serine => O-Phospho-L-homoserine + L-Serine in the cytosol. Phosphoserine:homoserine phosphotransferase, no gene assigned.